Lipopolysaccharide biosynthesis in Flavobacterium frigidarium
Subsystem of Flavobacterium_frigidarium_A8_bc54_testmultiplegenomes (TheMEMOLab/SalmonMicrobialGenomeAtlas_SMGA), a genome-scale metabolic model of Flavobacterium frigidarium. It holds 18 reactions and 18 genes.
The model file names no subsystems; reactions are grouped by the subsystem or pathway that their identifiers have in BiGG, VMH, KEGG or MetaCyc, so a group may be only a fragment of its pathway.

- H2O + Phosphoenolpyruvate + D-Arabinose 5-phosphate -> Phosphate + 3-Deoxy-D-manno-octulosonate 8-phosphate in the cytosol. phosphoenolpyruvate D arabinose 5 phosphate C 1 carboxyvinyltransferase phosphate hydrolysing 2 carboxy 2 oxoethyl forming (EC 2.5.1.55, 4.1.2.16), encoded by Flavobacterium_frigidarium_A8_bc54__testmultiplegenomes.RAST.CDS.3899.
- H2O + 3-Deoxy-D-manno-octulosonate 8-phosphate -> Phosphate + 3-Deoxy-D-manno-2-octulosonate in the cytosol. 3 Deoxy D manno octulosonate 8 phosphate 8 phosphohydrolase (EC 3.1.3.45), encoded by Flavobacterium_frigidarium_A8_bc54__testmultiplegenomes.RAST.CDS.3440.
- CTP + 3-Deoxy-D-manno-2-octulosonate -> H+ + Diphosphate + CMP-3-deoxy-D-manno-octulosonate in the cytosol. CTP 3 deoxy D manno octulosonate cytidylyltransferase (EC 2.7.7.38), encoded by Flavobacterium_frigidarium_A8_bc54__testmultiplegenomes.RAST.CDS.3038 or Flavobacterium_frigidarium_A8_bc54__testmultiplegenomes.RAST.CDS.3037 or Flavobacterium_frigidarium_A8_bc54__testmultiplegenomes.RAST.CDS.3036.
- CMP-3-deoxy-D-manno-octulosonate + 2,3,2'3'-Tetrakis(beta-hydroxymyristoyl)-D-glucosaminyl-1,6-beta-D-glucosamine 1,4'-bisphosphate <-> H+ + CMP + KDO-lipid IV(A) in the cytosol. CMP 3 deoxy D manno oct 2 ulosonate lipid IVA 3 deoxy D manno oct 2 ulosonate transferase (EC 2.4.99.12), encoded by Flavobacterium_frigidarium_A8_bc54__testmultiplegenomes.RAST.CDS.241.
- CMP-3-deoxy-D-manno-octulosonate + KDO-lipid IV(A) <-> H+ + CMP + KDO(2)-lipid IV(A) in the cytosol. CMP 3 deoxy D manno oct 2 ulosonate KDO lipid IVA 3 deoxy D manno oct 2 ulosonate transferase (EC 2.4.99.13), encoded by Flavobacterium_frigidarium_A8_bc54__testmultiplegenomes.RAST.CDS.241.
- KDO(2)-lipid IV(A) + Dodecanoyl-ACP (n-C12:0ACP) -> ACP + KDO(2)-lipid IV(A) with laurate in the cytosol. R05146 (EC 2.3.1.-, 2.3.1.241), encoded by Flavobacterium_frigidarium_A8_bc54__testmultiplegenomes.RAST.CDS.2699.
- Myristoyl-ACP (n-C14:0ACP) + KDO(2)-lipid IV(A) with laurate -> ACP + KDO(2)-lipid (A) in the cytosol. R05075 (EC 2.3.1.-), encoded by unknown gene.
- Sedoheptulose 7-phosphate -> D-Glycero-D-manno-heptose 7-phosphate in the cytosol. D glycero beta D manno heptose 7 phosphate aldose ketose isomerase (EC 5.3.1.28), encoded by unknown gene.
- ATP + D-Glycero-D-manno-heptose 7-phosphate -> H+ + ADP + D-Glycero-D-manno-heptose 1,7-bisphosphate in the cytosol. ATP D glycero beta D manno heptose 7 phosphate 1 phosphotransferase (EC 2.7.1.167), encoded by unknown gene.
- H2O + D-Glycero-D-manno-heptose 1,7-bisphosphate -> Phosphate + D-Glycero-D-manno-heptose 1-phosphate in the cytosol. D glycero beta D manno heptose 1 7 bisphosphate 7 phosphohydrolase (EC 3.1.3.82), encoded by unknown gene.
- ATP + D-Glycero-D-manno-heptose 1-phosphate -> Diphosphate + ADP-D-glycero-D-manno-heptose in the cytosol. ATP D glycero beta D manno heptose 1 phosphate adenylyltransferase (EC 2.7.7.70), encoded by unknown gene.
- ADP-D-glycero-D-manno-heptose -> ADP-L-glycero-D-manno-heptose in the cytosol. ADP D glycero D manno heptose 6 epimerase (EC 5.1.3.20), encoded by unknown gene.
- H+ + UDP-N-acetyl-D-glucosamine + (R)-3-Hydroxytetradecanoyl-[acyl-carrier protein] -> UDP-3-O-(3-hydroxytetradecanoyl)-N-acetylglucosamine + ACP in the cytosol. 3 Hydroxytetradecanoly acyl carrier protein UDP N acetyl glucosamine 3 O 3 hydroxytetradecanoyltransferase (EC 2.3.1.129), encoded by (Flavobacterium_frigidarium_A8_bc54__testmultiplegenomes.RAST.CDS.2893 or Flavobacterium_frigidarium_A8_bc54__testmultiplegenomes.RAST.CDS.2894) or (Flavobacterium_frigidarium_A8_bc54__testmultiplegenomes.RAST.CDS.3119 or Flavobacterium_frigidarium_A8_bc54__testmultiplegenomes.RAST.CDS.698).
- H2O + UDP-3-O-(3-hydroxytetradecanoyl)-N-acetylglucosamine <-> Acetate + UDP-3-O-(3-hydroxytetradecanoyl)-D-glucosamine in the cytosol. UDP 3 O 3R 3 hydroxymyristoyl N acetylglucosamine amidohydrolase (EC 3.5.1.108), encoded by Flavobacterium_frigidarium_A8_bc54__testmultiplegenomes.RAST.CDS.2892.
- UDP-3-O-(3-hydroxytetradecanoyl)-D-glucosamine + (R)-3-Hydroxytetradecanoyl-[acyl-carrier protein] -> UDP-2,3-bis(3-hydroxytetradecanoyl)glucosamine + ACP in the cytosol. 3R 3 hydroxymyristoyl acyl carrier protein UDP 3 O 3R 3 hydroxymyristoyl alpha D glucosamine N acetyltransferase (EC 2.3.1.191), encoded by Flavobacterium_frigidarium_A8_bc54__testmultiplegenomes.RAST.CDS.3963 or Flavobacterium_frigidarium_A8_bc54__testmultiplegenomes.RAST.CDS.2891 or Flavobacterium_frigidarium_A8_bc54__testmultiplegenomes.RAST.CDS.2897.
- H2O + UDP-2,3-bis(3-hydroxytetradecanoyl)glucosamine -> 2 H+ + UMP + 2,3-Bis(3-hydroxytetradecanoyl)-beta-D-glucosaminyl 1-phosphate in the cytosol. UDP 2 3 bis3R 3 hydroxymyristoyl alpha D glucosamine 2 3 bis3R 3 hydroxymyristoyl beta D glucosaminyl 1 phosphate phosphohydrolase (EC 3.6.1.54), encoded by Flavobacterium_frigidarium_A8_bc54__testmultiplegenomes.RAST.CDS.580.
- UDP-2,3-bis(3-hydroxytetradecanoyl)glucosamine + 2,3-Bis(3-hydroxytetradecanoyl)-beta-D-glucosaminyl 1-phosphate <-> UDP + Lipid A Disaccharide in the cytosol. UDP 2 3 bis3 hydroxytetradecanoylglucosamine 2 3 bis 3 hydroxytetradecanoyl alpha D glucosaminyl 1 phosphate 2 3 bis3 hydroxytetradecanoyl glucosaminyltransferase (EC 2.4.1.182), encoded by Flavobacterium_frigidarium_A8_bc54__testmultiplegenomes.RAST.CDS.1488.
- ATP + Lipid A Disaccharide -> H+ + ADP + 2,3,2'3'-Tetrakis(beta-hydroxymyristoyl)-D-glucosaminyl-1,6-beta-D-glucosamine 1,4'-bisphosphate in the cytosol. ATP 2 3 2 3 tetrakis3 hydroxytetradecanoyl D glucosaminyl beta D 1 6 glucosaminyl alpha phosphate 4 O phosphotransferase (EC 2.7.1.130), encoded by Flavobacterium_frigidarium_A8_bc54__testmultiplegenomes.RAST.CDS.1884.